A KEGG organism pathway
Organism: Francisella frigiditurris (Prokaryotes > Bacteria > other Gammaproteobacteria > Francisella)
Derived from the reference map by orthology, which does not show that the pathway is active here.

## Reactions
- UDP-N-acetyl-alpha-D-glucosamine => UDP-N-acetyl-3-(1-carboxyvinyl)-D-glucosamine. Phosphoenolpyruvate + UDP-N-acetyl-alpha-D-glucosamine <=> UDP-N-acetyl-3-(1-carboxyvinyl)-D-glucosamine + Orthophosphate (R00660, EC 2.5.1.7). Catalysed by UDP-N-acetylglucosamine 1-carboxyvinyltransferase: KX01_13.
- UDP-N-acetyl-3-(1-carboxyvinyl)-D-glucosamine => UDP-N-acetylmuramate. UDP-N-acetylmuramate + NAD+ <=> UDP-N-acetyl-3-(1-carboxyvinyl)-D-glucosamine + NADH + H+ (R03191, EC 1.3.1.98). Catalysed by UDP-N-acetylmuramate dehydrogenase: murB (KX01_11).
- UDP-N-acetylmuramate => UDP-N-acetylmuramoyl-L-alanine. ATP + UDP-N-acetylmuramate + L-Alanine <=> ADP + Orthophosphate + UDP-N-acetylmuramoyl-L-alanine (R03193, EC 6.3.2.8). Catalysed by UDP-N-acetylmuramate--alanine ligase: murC (KX01_257).
- UDP-N-acetylmuramoyl-L-alanine => UDP-N-acetylmuramoyl-L-alanyl-D-glutamate. ATP + UDP-N-acetylmuramoyl-L-alanine + D-Glutamate <=> ADP + Orthophosphate + UDP-N-acetylmuramoyl-L-alanyl-D-glutamate (R02783, EC 6.3.2.9). Catalysed by UDP-N-acetylmuramoylalanine--D-glutamate ligase: murD (KX01_1020).
- UDP-N-acetylmuramoyl-L-alanyl-gamma-D-glutamyl-L-lysine + D-Alanyl-D-alanine => UDPMurNAc(oyl-L-Ala-D-gamma-Glu-L-Lys-D-Ala-D-Ala). ATP + UDP-N-acetylmuramoyl-L-alanyl-gamma-D-glutamyl-L-lysine + D-Alanyl-D-alanine <=> ADP + Orthophosphate + UDPMurNAc(oyl-L-Ala-D-gamma-Glu-L-Lys-D-Ala-D-Ala) (R04573, EC 6.3.2.10). Catalysed by UDP-N-acetylmuramoyl-tripeptide--D-alanyl-D-alanine ligase: murF (KX01_999).
- UDPMurNAc(oyl-L-Ala-D-gamma-Glu-L-Lys-D-Ala-D-Ala) + di-trans,poly-cis-Undecaprenyl phosphate => MurAc(oyl-L-Ala-D-gamma-Glu-L-Lys-D-Ala-D-Ala)-diphospho-undecaprenol. UDPMurNAc(oyl-L-Ala-D-gamma-Glu-L-Lys-D-Ala-D-Ala) + di-trans,poly-cis-Undecaprenyl phosphate <=> UMP + MurAc(oyl-L-Ala-D-gamma-Glu-L-Lys-D-Ala-D-Ala)-diphospho-undecaprenol (R05629, EC 2.7.8.13). Catalysed by phospho-N-acetylmuramoyl-pentapeptide-transferase: mraY (KX01_1019).
- MurAc(oyl-L-Ala-D-gamma-Glu-L-Lys-D-Ala-D-Ala)-diphospho-undecaprenol => Undecaprenyl-diphospho-N-acetylmuramoyl-(N-acetylglucosamine)-L-alanyl-gamma-D-glutamyl-L-lysyl-D-alanyl-D-alanine. MurAc(oyl-L-Ala-D-gamma-Glu-L-Lys-D-Ala-D-Ala)-diphospho-undecaprenol + UDP-N-acetyl-alpha-D-glucosamine <=> Undecaprenyl-diphospho-N-acetylmuramoyl-(N-acetylglucosamine)-L-alanyl-gamma-D-glutamyl-L-lysyl-D-alanyl-D-alanine + UDP (R05662, EC 2.4.1.227). Catalysed by UDP-N-acetylglucosamine--N-acetylmuramyl-(pentapeptide) pyrophosphoryl-undecaprenol N-acetylglucosamine transferase: murG (KX01_1128).
- UDP-N-acetylmuramoyl-L-alanyl-D-glutamate => UDP-N-acetylmuramoyl-L-alanyl-gamma-D-glutamyl-meso-2,6-diaminopimelate. ATP + UDP-N-acetylmuramoyl-L-alanyl-D-glutamate + meso-2,6-Diaminoheptanedioate <=> ADP + Orthophosphate + UDP-N-acetylmuramoyl-L-alanyl-gamma-D-glutamyl-meso-2,6-diaminopimelate (R02788, EC 6.3.2.13). Catalysed by UDP-N-acetylmuramoyl-L-alanyl-D-glutamate--2,6-diaminopimelate ligase: murE (KX01_998).
- UDP-N-acetylmuramoyl-L-alanyl-gamma-D-glutamyl-meso-2,6-diaminopimelate + D-Alanyl-D-alanine => UDP-N-acetylmuramoyl-L-alanyl-D-glutamyl-6-carboxy-L-lysyl-D-alanyl-D-alanine. ATP + UDP-N-acetylmuramoyl-L-alanyl-gamma-D-glutamyl-meso-2,6-diaminopimelate + D-Alanyl-D-alanine <=> ADP + Orthophosphate + UDP-N-acetylmuramoyl-L-alanyl-D-glutamyl-6-carboxy-L-lysyl-D-alanyl-D-alanine (R04617, EC 6.3.2.10). Catalysed by UDP-N-acetylmuramoyl-tripeptide--D-alanyl-D-alanine ligase: murF.
- UDP-N-acetylmuramoyl-L-alanyl-D-glutamyl-6-carboxy-L-lysyl-D-alanyl-D-alanine + di-trans,poly-cis-Undecaprenyl phosphate => Undecaprenyl-diphospho-N-acetylmuramoyl-L-alanyl-D-glutamyl-meso-2,6-diaminopimeloyl-D-alanyl-D-alanine. UDP-N-acetylmuramoyl-L-alanyl-D-glutamyl-6-carboxy-L-lysyl-D-alanyl-D-alanine + di-trans,poly-cis-Undecaprenyl phosphate <=> UMP + Undecaprenyl-diphospho-N-acetylmuramoyl-L-alanyl-D-glutamyl-meso-2,6-diaminopimeloyl-D-alanyl-D-alanine (R05630, EC 2.7.8.13). Catalysed by phospho-N-acetylmuramoyl-pentapeptide-transferase: mraY.
- Undecaprenyl-diphospho-N-acetylmuramoyl-L-alanyl-D-glutamyl-meso-2,6-diaminopimeloyl-D-alanyl-D-alanine => Undecaprenyl-diphospho-N-acetylmuramoyl-(N-acetylglucosamine)-L-alanyl-D-glutamyl-meso-2,6-diaminopimeloyl-D-alanyl-D-alanine. Undecaprenyl-diphospho-N-acetylmuramoyl-L-alanyl-D-glutamyl-meso-2,6-diaminopimeloyl-D-alanyl-D-alanine + UDP-N-acetyl-alpha-D-glucosamine <=> Undecaprenyl-diphospho-N-acetylmuramoyl-(N-acetylglucosamine)-L-alanyl-D-glutamyl-meso-2,6-diaminopimeloyl-D-alanyl-D-alanine + UDP (R05032, EC 2.4.1.227). Catalysed by UDP-N-acetylglucosamine--N-acetylmuramyl-(pentapeptide) pyrophosphoryl-undecaprenol N-acetylglucosamine transferase: murG.
- UDP-N-acetyl-3-(1-carboxyvinyl)-D-glucosamine => UDP-N-acetylmuramate. UDP-N-acetylmuramate + NADP+ <=> UDP-N-acetyl-3-(1-carboxyvinyl)-D-glucosamine + NADPH + H+ (R03192, EC 1.3.1.98). Catalysed by UDP-N-acetylmuramate dehydrogenase: murB.
- D-Alanine <=> D-Alanyl-D-alanine. ATP + 2 D-Alanine <=> ADP + Orthophosphate + D-Alanyl-D-alanine (R01150, EC 6.3.2.4). Catalysed by D-alanine-D-alanine ligase: ddlB (KX01_547).
- trans,trans-Farnesyl diphosphate => di-trans,poly-cis-Undecaprenyl diphosphate. trans,trans-Farnesyl diphosphate + 8 Isopentenyl diphosphate <=> di-trans,poly-cis-Undecaprenyl diphosphate + 8 Diphosphate (R06447, EC 2.5.1.31). Catalysed by undecaprenyl diphosphate synthase: uppS (KX01_183).

## Other genes on the map
- ftsW (KX01_1022): cell division protein FtsW [K03588; EC 2.4.99.28]
- KX01_1279: penicillin binding transpeptidase domain protein [K03587; EC 3.4.16.4]
- KX01_1523: D-alanyl-D-alanine carboxypeptidase family protein [K07258; EC 3.4.16.4]
- dacB (KX01_1674): D-alanyl-D-alanine carboxypeptidase/D-alanyl-D-alanine-endopeptidase [K07259; EC 3.4.16.4, 3.4.21.-]
- KX01_1533: D-alanyl-D-alanine carboxypeptidase family protein [K07260; EC 3.4.17.14]

The pathway described above: Peptidoglycan biosynthesis - Francisella frigiditurris
KEGG pathway frc00550
Class: Metabolism > Glycan biosynthesis and metabolism

Peptidoglycan is a macromolecule made of long aminosugar strands cross-linked by short peptides. It forms the cell wall in bacteria surrounding the cytoplasmic membrane. The glycan strands are typically comprised of repeating N-acetylglucosamine (GlcNAc) and N-acetylmuramic acid (MurNAc) disaccharides. Each MurNAc is linked to a peptide of three to five amino acid residues. Disaccharide subunits are first assembled on the cytoplasmic side of the bacterial membrane on a polyisoprenoid anchor (lipid I and II). Polymerization of disaccharide subunits by transglycosylases and cross-linking of glycan strands by transpeptidases occur on the other side of the membrane. Bacterial cell wall biosynthesis inhibitors form a major class of antibiotics.
